One subsystem of EMBL GEMs Cohnella panacarvi Gsoil 349, a genome-scale metabolic model of Cohnella panacarvi Gsoil 349: 3 reactions and 2 genes.
The model file names no subsystems; reactions are grouped by the subsystem or pathway that their identifiers have in BiGG, VMH, KEGG or MetaCyc, so a group may be only a fragment of its pathway.

reaction | equation | compartment | EC | gene rule | PMID
Fatty acid  CoA ligase  hexadecanoate | ATP + CoA + Hexadecanoate (n-C16:0) → AMP + Palmitoyl-CoA (n-C16:0CoA) + Diphosphate | cytosol | 6.2.1.3 | WP_027086020.1 or WP_027086225.1 | -
Fatty acid  CoA ligase  hexadecenoate | ATP + CoA + Hexadecenoate (n-C16:1) → AMP + Hexadecenoyl-CoA (n-C16:1CoA) + Diphosphate | cytosol | - | WP_027086020.1 or WP_027086225.1 | -
Fatty acid  CoA ligase  octadecenoate | ATP + CoA + Octadecenoate (n-C18:1) → AMP + Octadecenoyl-CoA (n-C18:1CoA) + Diphosphate | cytosol | - | WP_027086020.1 or WP_027086225.1 | -

Subsystem: Fatty acid activation